Organism: Floricoccus penangensis ML061-4, genome GCF_023704295.1 (Bacilli); 1 of 33 orthologous groups of one pathway present.

- Rpl7Ae, Ribosomal protein L7Ae (RNA K-turn-binding protein) (COG1358): KIW23_RS07850 (WP_162271526.1, 101 aa)
Not found in this genome: RPP1A (COG2058), RPL13 (COG4352), RPL14A (COG2163), RPL15A (COG1632), RPL18A (COG1727), RPL19A (COG2147), RPL20A (COG2157), RPL21A (COG2139), RPL24A (COG2075), RPL30E (COG1911), RPL31A (COG2097), Rpl32e (COG1717), RPL34A (COG2174), Rpl35A (COG2451), RPL43A (COG1997), RPL37A (COG2126), RPL39 (COG2167), RPL40A (COG1552), RPL42A (COG1631), RPS3A (COG1890), RPS4A (COG1471), RPS6A (COG2125), RPS8A (COG2007), RPS17A (COG1383), RPS19A (COG2238), RPS24A (COG2004), RPS25 (COG4901), RPS26B (COG4830), RPS27ae (COG1998), RPS27A (COG2051), RPS28A (COG2053), RPS30 (COG4919)

Pathway or system: Archaeal ribosomal proteins.
